Phosphotransferase system (PTS) - Pectobacterium punjabense
KEGG pathway ppuj02060
Organism: Pectobacterium punjabense (Prokaryotes > Bacteria > Enterobacteria > Pectobacterium)
Derived from the reference map by orthology, which does not show that the pathway is active here.
Class: Environmental Information Processing > Membrane transport

The phosphoenolpyruvate (PEP)-dependent phosphotransferase system (PTS) is a major mechanism used by bacteria for uptake of carbohydrates, particularly hexoses, hexitols, and disaccharides, where the source of energy is from PEP. The PTS consists of two general components, enzyme I (EI) and histidine phosphocarrier protein (HPr), and of membrane-bound sugar specific permeases (enzymes II). Each enzyme II (EII) complex consists of one or two hydrophobic integral membrane domains (domains C and D) and two hydrophilic domains (domains A and B). EII complexes may exist as distinct proteins or as a single multidomain protein. The PTS catalyzes the uptake of carbohydrates and their conversion into their respective phosphoesters during transport. There are four successive phosphoryl transfers in the PTS. Initial autophosphorylation of EI, using PEP as a substrate, is followed by transfer of the phosphoryl group from EI to HPr. EIIA catalyzes the self-phosphoryl transfer from HPr after which the phosphoryl group is transferred to histidine or cysteine residues of EIIB. The sugar is transported through the membrane-bound EIIC and is phosphorylated by the appropriate sugar-specific EIIB.

Interactions and regulation (reference wiring, genes placed by orthology)
- Key: -> activation, -| inhibition, => induced expression, =| repressed expression, --- binding, -+- dissociation, ..> indirect effect, -/- lost interaction, ... state change.
- ptsI -> ptsH (phosphorylation)
- ptsH -> the complex of E2566_04270 [crr] + ptsG; E2566_06710 [nagE]; E2566_04270 [crr]; E2566_02050 [scrA]; bglF/E2566_03255 [bglF]/E2566_07410 [bglF]; the complex of ascF + E2566_04270 [crr]; the complex of treB + E2566_04270 [crr]; the complex of murP + E2566_04270 [crr]; the complex of E2566_00050 [celB] group (E2566_00050 [celB], E2566_00150 [celB], E2566_09775 [celB], E2566_12030 [celB], E2566_17465 [celB]) + E2566_00045 [celA] group (E2566_00045 [celA], E2566_00145 [celA], E2566_12035 [celA], E2566_17455 [celA]) + E2566_00055 [celC] group (E2566_00055 [celC], E2566_09770 [celC], E2566_12025 [celC], E2566_15065 [celC], E2566_17470 [celC]); E2566_21115 [mtlA]; the complex of E2566_10285 [manZ] + E2566_10290 [manY] + manX; the complex of E2566_10420 [ulaC] + E2566_10435 [ulaB] (phosphorylation)
- The complex of E2566_04270 [crr] + ptsG is linked to D-Glucose 6-phosphate (relation type not given)
- The complex of E2566_10285 [manZ] + E2566_10290 [manY] + manX is linked to D-Mannose 6-phosphate (relation type not given)
- E2566_06710 [nagE] is linked to N-Acetyl-D-glucosamine 6-phosphate (relation type not given)
- E2566_04270 [crr] is linked to Maltose 6'-phosphate/D-Glucose 6-phosphate (relation type not given)
- bglF/E2566_03255 [bglF]/E2566_07410 [bglF] is linked to Arbutin 6-phosphate/Salicin 6-phosphate (relation type not given)
- E2566_02050 [scrA] is linked to Sucrose 6-phosphate (relation type not given)
- The complex of ascF + E2566_04270 [crr] is linked to Arbutin 6-phosphate/Salicin 6-phosphate/6-Phospho-beta-D-glucosyl-(1,4)-D-glucose (relation type not given)
- The complex of murP + E2566_04270 [crr] is linked to N-Acetylmuramic acid 6-phosphate (relation type not given)
- The complex of treB + E2566_04270 [crr] is linked to alpha,alpha'-Trehalose 6-phosphate (relation type not given)
- E2566_21115 [mtlA] is linked to D-Mannitol 1-phosphate (relation type not given)
- The complex of E2566_10420 [ulaC] + E2566_10435 [ulaB] is linked to L-Ascorbate 6-phosphate (relation type not given)
- The complex of E2566_00050 [celB] group + E2566_00045 [celA] group + E2566_00055 [celC] group is linked to N,N'-Diacetylchitobiose 6'-phosphate/6-Phospho-beta-D-glucosyl-(1,4)-D-glucose (relation type not given)
- ptsI -> ptsH/E2566_08895 [fruB] (phosphorylation)
- ptsH/E2566_08895 [fruB] -> fruA group (fruA, E2566_01915 [fruA], E2566_01920 [fruAb], E2566_01925 [fruB]) (phosphorylation)
- D-Glucose is linked to the complex of E2566_04270 [crr] + ptsG (relation type not given)
- D-Mannose is linked to the complex of E2566_10285 [manZ] + E2566_10290 [manY] + manX (relation type not given)
- fruK is linked to beta-D-Fructose 1,6-bisphosphate (relation type not given)
- N-Acetyl-D-glucosamine is linked to E2566_06710 [nagE] (relation type not given)
- Maltose/D-Glucose is linked to E2566_04270 [crr] (relation type not given)
- ptsP -> npr (phosphorylation)
- npr -> ptsN (phosphorylation)
- Sucrose is linked to E2566_02050 [scrA] (relation type not given)
- Arbutin/Salicin is linked to bglF/E2566_03255 [bglF]/E2566_07410 [bglF] (relation type not given)
- Arbutin/Salicin/Cellobiose is linked to the complex of ascF + E2566_04270 [crr] (relation type not given)
- Nitrogen is linked to ptsN (relation type not given)
- alpha,alpha-Trehalose is linked to the complex of treB + E2566_04270 [crr] (relation type not given)
- N-Acetylmuramate is linked to the complex of murP + E2566_04270 [crr] (relation type not given)
- Mannitol is linked to E2566_21115 [mtlA] (relation type not given)
- Ascorbate is linked to the complex of E2566_10420 [ulaC] + E2566_10435 [ulaB] (relation type not given)
- Cellobiose/Chitobiose is linked to the complex of E2566_00050 [celB] group + E2566_00045 [celA] group + E2566_00055 [celC] group (relation type not given)

Genes
- ptsI (E2566_04275): phosphoenolpyruvate-protein phosphotransferase PtsI [K08483; EC 2.7.3.9]
- ptsH (E2566_04280): phosphocarrier protein Hpr [K02784]
- E2566_04270: PTS glucose transporter subunit IIA [K02777; EC 2.7.1.-]
- ptsG (E2566_12960): PTS glucose transporter subunit IIBC [K02779; EC 2.7.1.199]
- E2566_06710: PTS glucose transporter subunit IIBC [K02804; EC 2.7.1.193]
- E2566_02050: PTS sucrose transporter subunit IIBC [K02810; EC 2.7.1.211]
- E2566_03255: PTS beta-glucoside transporter subunit IIABC [K02757; EC 2.7.1.-]
- E2566_07410: PTS beta-glucoside transporter subunit IIBCA [K02757; EC 2.7.1.-]
- bglF (E2566_12670): PTS beta-glucoside transporter subunit IIABC [K02757; EC 2.7.1.-]
- ascF (E2566_11235): PTS cellobiose/arbutin/salicin transporter subunit IIBC [K02753; EC 2.7.1.-]
- treB (E2566_14415): PTS trehalose transporter subunit IIBC [K02819; EC 2.7.1.201]
- murP (E2566_15135): PTS N-acetylmuramic acid transporter subunit IIBC [K11192; EC 2.7.1.192]
- E2566_21115: PTS mannitol transporter subunit IICBA [K02800; EC 2.7.1.197]
- E2566_00055: PTS lactose/cellobiose transporter subunit IIA [K02759; EC 2.7.1.196, 2.7.1.205]
- E2566_09770: PTS lactose/cellobiose transporter subunit IIA [K02759; EC 2.7.1.196, 2.7.1.205]
- E2566_12025: PTS lactose/cellobiose transporter subunit IIA [K02759; EC 2.7.1.196, 2.7.1.205]
- E2566_15065: PTS lactose/cellobiose transporter subunit IIA [K02759; EC 2.7.1.196, 2.7.1.205]
- E2566_17470: PTS lactose/cellobiose transporter subunit IIA [K02759; EC 2.7.1.196, 2.7.1.205]
- E2566_00045: PTS sugar transporter subunit IIB [K02760; EC 2.7.1.196, 2.7.1.205]
- E2566_00145: PTS sugar transporter subunit IIB [K02760; EC 2.7.1.196, 2.7.1.205]
- E2566_12035: PTS sugar transporter subunit IIB [K02760; EC 2.7.1.196, 2.7.1.205]
- E2566_17455: PTS sugar transporter subunit IIB [K02760; EC 2.7.1.196, 2.7.1.205]
- E2566_00050: PTS sugar transporter subunit IIC [K02761]
- E2566_00150: PTS sugar transporter subunit IIC [K02761]
- E2566_09775: PTS sugar transporter subunit IIC [K02761]
- E2566_12030: PTS sugar transporter subunit IIC [K02761]
- E2566_17465: PTS sugar transporter subunit IIC [K02761]
- manX (E2566_10295): PTS mannose transporter subunit IIAB [K02794; EC 2.7.1.191]
- E2566_10290: PTS mannose/fructose/sorbose transporter subunit IIC [K02795]
- E2566_10285: PTS mannose transporter subunit IID [K02796]
- E2566_10420: PTS fructose transporter subunit IIA [K02821; EC 2.7.1.194]
- E2566_10435: PTS sugar transporter subunit IIB [K02822; EC 2.7.1.194]
- E2566_08895: fused PTS fructose transporter subunit IIA/HPr protein [K11183; EC 2.7.1.202]
- E2566_01915: PTS fructose transporter subunit IIC [K02770; EC 2.7.1.202]
- fruA (E2566_08905): PTS fructose transporter subunit IIBC [K02770; EC 2.7.1.202]
- E2566_01920: PTS fructose transporter subunit IIB [K02769; EC 2.7.1.202]
- E2566_01925: PTS sugar transporter subunit IIA [K02768; EC 2.7.1.202]
- fruK (E2566_08900): 1-phosphofructokinase [K00882; EC 2.7.1.56]
- ptsP (E2566_05190): phosphoenolpyruvate--protein phosphotransferase [K08484; EC 2.7.3.9]
- npr (E2566_01635): PTS phosphocarrier protein NPr [K08485]
- ptsN (E2566_01645): PTS IIA-like nitrogen regulatory protein PtsN [K02806; EC 2.7.1.-]
